A KEGG organism pathway
Organism: Scomber scombrus (Atlantic mackerel) (Eukaryotes > Animals > Fishes > other Teleostei)
Derived from the reference map by orthology, which does not show that the pathway is active here.

Genes:
* pikfyve (133993382): (RefSeq) 1-phosphatidylinositol 3-phosphate 5-kinase isoform X1 [K00921; EC 2.7.1.150]
* lipf (134003194): (RefSeq) gastric triacylglycerol lipase [K01052; EC 3.1.1.13]
* 133983250: lysosomal thioesterase PPT2-A-like [K01074; EC 3.1.2.22]
* 133983565: lysosomal thioesterase PPT2-like [K01074; EC 3.1.2.22]
* ppt1 (133996098): (RefSeq) palmitoyl-protein thioesterase 1 [K01074; EC 3.1.2.22]
* ppt2b (133996118): (RefSeq) lysosomal thioesterase PPT2 [K01074; EC 3.1.2.22]
* nagpa (133983085): (RefSeq) N-acetylglucosamine-1-phosphodiester alpha-N-acetylglucosaminidase [K01125; EC 3.1.4.45]
* galns (133984376): (RefSeq) N-acetylgalactosamine-6-sulfatase [K01132; EC 3.1.6.4]
* arsa (133981992): (RefSeq) arylsulfatase A [K01134; EC 3.1.6.8]
* 133995707: arylsulfatase B-like [K01135; EC 3.1.6.12]
* ids (133985691): (RefSeq) iduronate 2-sulfatase [K01136; EC 3.1.6.13]
* gnsb (133995199): (RefSeq) glucosamine (N-acetyl)-6-sulfatase (Sanfilippo disease IIID), b [K01137; EC 3.1.6.14]
* gnsa (134004629): (RefSeq) N-acetylglucosamine-6-sulfatase [K01137; EC 3.1.6.14]
* dnase2 (133983593): (RefSeq) deoxyribonuclease-2-alpha [K01158; EC 3.1.22.1]
* dnase2b (133985207): (RefSeq) uncharacterized protein dnase2b [K01158; EC 3.1.22.1]
* 133995655: plancitoxin-1-like [K01158; EC 3.1.22.1]
* 133995662: plancitoxin-1-like [K01158; EC 3.1.22.1]
* neu1 (133996117): (RefSeq) sialidase-1 [K01186; EC 3.2.1.18]
* gla (133986010): alpha-galactosidase A [K01189; EC 3.2.1.22]
* manba (134000865): (RefSeq) beta-mannosidase isoform X1 [K01192; EC 3.2.1.25]
* gusb (133994613): beta-glucuronidase [K01195; EC 3.2.1.31]
* hyal2a (133977422): (RefSeq) hyaluronidase-2 [K01197; EC 3.2.1.35]
* hyal2b (133977437): (RefSeq) hyaluronidase-2 [K01197; EC 3.2.1.35]
* hyal1 (133977785): (RefSeq) hyaluronidase-1 isoform X1 [K01197; EC 3.2.1.35]
* hyal6 (133981660): (RefSeq) hyaluronoglucosaminidase 6 [K01197; EC 3.2.1.35]
* 133981661: hyaluronidase-5-like [K01197; EC 3.2.1.35]
* 133981824: hyaluronidase-5-like [K01197; EC 3.2.1.35]
* hyal4 (133981826): (RefSeq) hyaluronidase-4 [K01197; EC 3.2.1.35]
* si:dkey-72l14.3 (133987306): (RefSeq) glyco_hydro_56 domain-containing protein [K01197; EC 3.2.1.35]
* hyal3 (133987907): (RefSeq) hyaluronidase-3 [K01197; EC 3.2.1.35]
* 134004831: hyaluronidase PH-20-like [K01197; EC 3.2.1.35]
* 134006204: hyaluronidase-1-like [K01197; EC 3.2.1.35]
* gba1 (133984119): (RefSeq) lysosomal acid glucosylceramidase isoform X1 [K01201; EC 3.2.1.45]
* galcb (134000518): (RefSeq) galactocerebrosidase isoform X1 [K01202; EC 3.2.1.46]
* 133983718: alpha-N-acetylgalactosaminidase-like [K01204; EC 3.2.1.49]
* 133997511: alpha-N-acetylgalactosaminidase-like isoform X1 [K01204; EC 3.2.1.49]
* naglu (134003058): (RefSeq) alpha-N-acetylglucosaminidase [K01205; EC 3.2.1.50]
* 133996156: tissue alpha-L-fucosidase-like [K01206; EC 3.2.1.51]
* fuca2 (134000848): (RefSeq) plasma alpha-L-fucosidase [K01206; EC 3.2.1.51]
* idua (133979158): (RefSeq) alpha-L-iduronidase [K01217; EC 3.2.1.76]
* ctsc (133980628): (RefSeq) dipeptidyl peptidase 1 [K01275; EC 3.4.14.1]
* tpp1 (134000554): (RefSeq) tripeptidyl-peptidase 1 isoform X1 [K01279; EC 3.4.14.9]
* ctsba (133982459): (RefSeq) cathepsin B [K01363; EC 3.4.22.1]
* 133978976: procathepsin L-like [K01365; EC 3.4.22.15]
* ctsla (133979092): (RefSeq) cathepsin La [K01365; EC 3.4.22.15]
* cts12 (133984763): (RefSeq) procathepsin L [K01365; EC 3.4.22.15]
* 134000375: procathepsin L-like [K01365; EC 3.4.22.15]
* 133979737: pro-cathepsin H-like [K01366; EC 3.4.22.16]
* ctsh (133981841): (RefSeq) pro-cathepsin H [K01366; EC 3.4.22.16]
* 133984094: cathepsin S-like [K01368; EC 3.4.22.27]
* 133984096: cathepsin S-like [K01368; EC 3.4.22.27]
* 133984097: cathepsin S-like isoform X1 [K01368; EC 3.4.22.27]
* 133984098: cathepsin S-like [K01368; EC 3.4.22.27]
* 133984101: cathepsin S-like [K01368; EC 3.4.22.27]
* 133984102: cathepsin S-like isoform X1 [K01368; EC 3.4.22.27]
* 133995845: cathepsin S-like isoform X1 [K01368; EC 3.4.22.27]
* lgmn (134000681): (RefSeq) legumain [K01369; EC 3.4.22.34]
* 133983972: cathepsin K-like [K01371; EC 3.4.22.38]
* 133984095: cathepsin K-like [K01371; EC 3.4.22.38]
* 133995846: procathepsin L-like [K01371; EC 3.4.22.38]
* 133985639: cathepsin F-like [K01373; EC 3.4.22.41]
* ctso (133985846): (RefSeq) cathepsin O [K01374; EC 3.4.22.42]
* napsa (133999122): (RefSeq) napsin-A [K01379; EC 3.4.23.5]
* ctsd (134002205): (RefSeq) cathepsin D [K01379; EC 3.4.23.5]
* nots (134004312): (RefSeq) nothepsin [K01382; EC 3.4.23.34]
* aga (133986189): (RefSeq) N(4)-(beta-N-acetylglucosaminyl)-L-asparaginase [K01444; EC 3.5.1.26]
* sgsh (133996448): (RefSeq) N-sulphoglucosamine sulphohydrolase [K01565; EC 3.10.1.1]
* atp6v1h (133990605): V-type H+-transporting ATPase subunit H [K02144]
* 133993722: V-type proton ATPase catalytic subunit A-like [K02145; EC 7.1.2.2]
* atp6v1ab (134002293): (RefSeq) V-type proton ATPase catalytic subunit A [K02145; EC 7.1.2.2]
* 133990781: V-type proton ATPase subunit d 1-like [K02146]
* atp6v1b2a (133991796): V-type H+-transporting ATPase subunit B [K02147]
* atp6v1c1a (133983274): V-type H+-transporting ATPase subunit C [K02148]
* atp6v1c1b (133996124): V-type H+-transporting ATPase subunit C [K02148]
* atp6v1c2 (134000952): V-type H+-transporting ATPase subunit C [K02148]
* atp6v1d (133997194): V-type H+-transporting ATPase subunit D [K02149]
* atp6v1e1a (133981417): V-type H+-transporting ATPase subunit E [K02150]
* atp6v1e1b (134004391): V-type H+-transporting ATPase subunit E [K02150]
* atp6v1f (134004281): V-type H+-transporting ATPase subunit F [K02151]
* atp6v1g1 (133995077): V-type H+-transporting ATPase subunit G [K02152]
* atp6v0e1 (133985870): V-type H+-transporting ATPase subunit e [K02153]
* atp6v0e2 (133997526): V-type H+-transporting ATPase subunit e [K02153]
* atp6v0a2b (133979727): V-type H+-transporting ATPase subunit a [K02154]
* tcirg1b (133985714): V-type H+-transporting ATPase subunit a [K02154]
* atp6v0a2a (133995804): V-type H+-transporting ATPase subunit a [K02154]
* atp6v0a1a (133999086): V-type H+-transporting ATPase subunit a [K02154]
* atp6v0a1b (134003752): V-type H+-transporting ATPase subunit a [K02154]
* atp6v0ca (134000090): V-type H+-transporting ATPase 16kDa proteolipid subunit [K02155]
* atp6v0cb (134003285): V-type H+-transporting ATPase 16kDa proteolipid subunit [K02155]
* atp6v0b (133990471): V-type H+-transporting ATPase 21kDa proteolipid subunit [K03661]
* atp6ap1a (133976852): V-type H+-transporting ATPase S1 subunit [K03662]
* atp6ap1b (133987500): V-type H+-transporting ATPase S1 subunit [K03662]
* lamtor3 (134001374): ragulator complex protein LAMTOR3 [K04370]
* clta (133988243): clathrin light chain A [K04644]
* cltb (133986148): clathrin light chain B [K04645]
* cltcl1 (133978458): clathrin heavy chain [K04646]
* 133980290: clathrin heavy chain [K04646]
* cltca (133994520): clathrin heavy chain [K04646]
* mcoln1a (133990352): mucolipin 1 [K04992]
* mcoln1b (133999903): mucolipin 1 [K04992]
* mcoln2 (133984277): mucolipin 2 [K04993]
* clcn7 (133999098): chloride channel 7 [K05016]
* tlr3 (133994418): toll-like receptor 3 [K05401]
* tlr9 (133987587): toll-like receptor 7 [K05404]
* tlr7 (133992587): toll-like receptor 7 [K05404]
* abca2 (133978917): ATP-binding cassette, subfamily A (ABC1), member 2 [K05642]
* pla2g15 (133982575): (RefSeq) group XV phospholipase A2 [K06129; EC 3.1.1.5]
* cd63 (133987184): CD63 antigen [K06497]
* 134002930: CD63 antigen [K06497]
* 134005468: CD68 antigen [K06501]
* lamp1a (133984572): lysosomal-associated membrane protein 1/2 [K06528]
* lamp2 (133985677): lysosomal-associated membrane protein 1/2 [K06528]
* lamp1b (133992880): lysosomal-associated membrane protein 1/2 [K06528]
* cd164 (133997451): CD164 antigen [K06546]
* lamp3 (133985198): lysosomal-associated membrane protein 3 [K06562]
* igf2r (133997269): insulin-like growth factor 2 receptor [K06564]
* mtor (133987239): (RefSeq) serine/threonine-protein kinase mTOR isoform X1 [K07203; EC 2.7.11.1]
* rptor (134001127): regulatory associated protein of mTOR [K07204]
* 133977312: Ras-related protein Rab-7A [K07897; EC 3.6.5.2]
* 133977438: Ras-related protein Rab-7A [K07897; EC 3.6.5.2]
* si:dkey-13a21.4 (134005610): Ras-related protein Rab-7A [K07897; EC 3.6.5.2]
* arl8bb (133977699): ADP-ribosylation factor-like protein 8 [K07955]
* 133987879: ADP-ribosylation factor-like protein 8 [K07955]
* arl8ba (134004250): ADP-ribosylation factor-like protein 8 [K07955]
* slc2a6 (133999861): MFS transporter, SP family, solute carrier family 2 (facilitated glucose transporter), member 6 [K08144]
* gnptab (134004430): (RefSeq) N-acetylglucosamine-1-phosphotransferase subunits alpha/beta [K08239; EC 2.7.8.17]
* mlst8 (134003440): target of rapamycin complex subunit LST8 [K08266]
* bloc1s4 (133996578): biogenesis of lysosome-related organelles complex 1 subunit 4 [K08366]
* stx17 (133983176): syntaxin-17 isoform X1 [K08491]
* snap29 (133979615): synaptosomal-associated protein 29 [K08509]
* 133978773: vesicle-associated membrane protein 8 [K08512]
* 133979596: vesicle-associated membrane protein 8 [K08512]
* si:ch73-234b20.5 (133995537): vesicle-associated membrane protein 8 isoform X1 [K08512]
* vamp7 (133985751): vesicle-associated membrane protein 7 [K08515]
* 133977009: cathepsin Z-like [K08568; EC 3.4.18.1]
* 133977255: cathepsin Z-like [K08568; EC 3.4.18.1]
* ctsz (133977943): (RefSeq) cathepsin Z [K08568; EC 3.4.18.1]
* 133986386: cathepsin Z-like [K08568; EC 3.4.18.1]
* tfe3b (133977434): transcription factor E3 [K09105]
* tfe3a (133987618): transcription factor E3 [K09105]
* 133987398: microphthalmia-associated transcription factor [K09455]
* mitfa (134005655): microphthalmia-associated transcription factor [K09455]
* gnptg (134003079): N-acetylglucosamine-1-phosphate transferase, gamma subunit [K10087]
* m6pr (133982963): cation-dependent mannose-6-phosphate receptor [K10089]
* 133992588: toll-like receptor 8 [K10170]
* si:dkey-192p21.6 (133991518): (RefSeq) heparan-alpha-glucosaminide N-acetyltransferase [K10532; EC 2.3.1.78]
* hgsnat (134000219): (RefSeq) heparan-alpha-glucosaminide N-acetyltransferase [K10532; EC 2.3.1.78]
* telo2 (134003340): telomere length regulation protein TEL2 homolog [K11137]
* 133980710: AP-2 complex subunit alpha [K11824]
* ap2a1 (133999871): AP-2 complex subunit alpha [K11824]
* ap2b1 (133994091): AP-2 complex subunit beta-1 [K11825]
* ap2s1 (133980596): AP-2 complex subunit sigma-1 [K11827]
* slc17a5 (133992116): MFS transporter, ACS family, solute carrier family 17 (sodium-dependent inorganic phosphate cotransporter), member 5 [K12301]
* si:ch1073-513e17.1 (133996667): MFS transporter, ACS family, solute carrier family 17 (sodium-dependent inorganic phosphate cotransporter), member 5 [K12301]
* entpd4 (133979548): (RefSeq) ectonucleoside triphosphate diphosphohydrolase 4 isoform X1 [K12305; EC 3.6.1.6]
* mfsd8l1 (133984954): MFS transporter, DHA1 family, ceroid-lipofuscinosis neuronal protein 7 [K12307]
* mfsd8l2 (133991059): MFS transporter, DHA1 family, ceroid-lipofuscinosis neuronal protein 7 [K12307]
* mfsd8 (134005859): MFS transporter, DHA1 family, ceroid-lipofuscinosis neuronal protein 7 [K12307]
* glb1 (133990317): beta-galactosidase [K12309; EC 3.2.1.23]
* ctbs (133985065): di-N-acetylchitobiase [K12310; EC 3.2.1.-]
* man2b1 (133997102): (RefSeq) lysosomal alpha-mannosidase [K12311; EC 3.2.1.24]
* gaa2 (133995564): lysosomal alpha-glucosidase [K12316; EC 3.2.1.20]
* gaa (133999217): lysosomal alpha-glucosidase [K12316; EC 3.2.1.20]
* asah1b (133994342): (RefSeq) acid ceramidase [K12348; EC 3.5.1.23]
* smpd1 (133993969): (RefSeq) sphingomyelin phosphodiesterase [K12350; EC 3.1.4.12]
* 133978125: ceroid-lipofuscinosis neuronal protein 6 [K12359]
* cln8 (134000494): ceroid-lipofuscinosis neuronal protein 8 [K12360]
* hexa (133981703): LOW QUALITY PROTEIN: beta-hexosaminidase subunit alpha [K12373; EC 3.2.1.52]
* hexb (133994893): beta-hexosaminidase subunit beta isoform X1 [K12373; EC 3.2.1.52]
* sftpbb (133979196): saposin [K12382]
* psap (133991628): saposin [K12382]
* sftpba (133995445): saposin [K12382]
* gm2a (133985988): ganglioside GM2 activator [K12383]
* scarb2a (133979474): lysosome membrane protein 2 [K12384]
* scarb2c (133995422): lysosome membrane protein 2 [K12384]
* 133995790: lysosome membrane protein 2 [K12384]
* ctns (133984518): cystinosin [K12386]
* 133984131: lysosomal-associated transmembrane protein [K12387]
* laptm4b (133996624): lysosomal-associated transmembrane protein [K12387]
* laptm4a (133997219): lysosomal-associated transmembrane protein [K12387]
* sort1b (133987621): sortilin [K12388]
* 134003940: sortilin [K12388]
* si:dkey-159a18.1 (134004402): sortilin [K12388]
* cln3 (133999788): battenin [K12389]
* cln5 (133992814): ceroid-lipofuscinosis neuronal protein 5 [K12390]
* ap1g1 (133983535): AP-1 complex subunit gamma-1 [K12391]
* ap1g2 (133990308): AP-1 complex subunit gamma-1 [K12391]
* ap1b1 (133978893): AP-1 complex subunit beta-1 [K12392]
* ap1m3 (133984477): AP-1 complex subunit mu [K12393]
* ap1m1 (133990745): AP-1 complex subunit mu [K12393]
* ap1m2 (133991621): AP-1 complex subunit mu [K12393]
* ap1s3a (133980277): AP-1 complex subunit sigma-3 [K12395]
* ap1s3b (133990458): AP-1 complex subunit sigma-3 [K12395]
* ap3d1 (133985186): AP-3 complex subunit delta [K12396]
* 133981948: AP-3 complex subunit beta [K12397]
* ap3b1a (133995122): AP-3 complex subunit beta [K12397]
* 133978728: AP-3 complex subunit sigma [K12399]
* ap3s2 (133981129): AP-3 complex subunit sigma [K12399]
* ap4e1 (133982250): AP-4 complex subunit epsilon-1 [K12400]
* ap4b1 (133987581): AP-4 complex subunit beta-1 [K12401]
* ap4m1 (133994107): AP-4 complex subunit mu-1 [K12402]
* ap4s1 (134001029): AP-4 complex subunit sigma-1 [K12403]
* gga3a (133996215): ADP-ribosylation factor-binding protein GGA3a [K12404]
* ctsa (133978015): (RefSeq) lysosomal protective protein [K13289; EC 3.4.16.5]
* si:ch211-122f10.4 (133983173): (RefSeq) cathepsin A-like [K13289; EC 3.4.16.5]
* 134001002: Niemann-Pick C2 protein [K13443]
* sumf1 (133978074): (RefSeq) formylglycine-generating enzyme [K13444; EC 1.8.3.7]
* tpcn2 (133980174): two pore calcium channel protein 2 [K14077]
* slc36a1 (133986141): solute carrier family 36 (proton-coupled amino acid transporter) [K14209]
* acp5a (133996206): (RefSeq) tartrate-resistant acid phosphatase type 5a [K14379; EC 3.1.3.2]
* acp5b (134002213): (RefSeq) tartrate-resistant acid phosphatase type 5b [K14379; EC 3.1.3.2]
* acp2 (133976504): (RefSeq) lysosomal acid phosphatase [K14410; EC 3.1.3.2]
* slc15a4 (133979470): solute carrier family 15 (peptide/histidine transporter), member 3/4 [K14638]
* slc38a9 (133994866): solute carrier family 38 (sodium-coupled neutral amino acid transporter), member 9 [K14995]
* akt1s1 (133999832): proline-rich AKT1 substrate 1 [K16184]
* rraga (133993793): Ras-related GTP-binding protein A/B [K16185]
* rragca (133983049): Ras-related GTP-binding protein C/D [K16186]
* rragcb (133996154): Ras-related GTP-binding protein C/D [K16186]
* rragd (134001369): Ras-related GTP-binding protein C/D [K16186]
* bloc1s2 (133985085): biogenesis of lysosome-related organelles complex 1 subunit 2 [K16750]
* tpcn1 (133978454): two pore calcium channel protein 1 [K16896]
* vps26b (133980734): vacuolar protein sorting-associated protein 26A/B [K18466]
* vps26a (133982835): vacuolar protein sorting-associated protein 26A/B [K18466]
* vps26bl (133994138): vacuolar protein sorting-associated protein 26A/B [K18466]
* vps29 (134000620): vacuolar protein sorting-associated protein 29 [K18467]
* vps35 (133980247): vacuolar protein sorting-associated protein 35 [K18468]
* ap5b1 (133977612): AP-5 complex subunit beta-1 [K19022]
* ap5z1 (133999372): AP-5 complex subunit zeta-1 [K19025]
* spg11 (133981870): spatacsin [K19026]
* zfyve26 (134000661): zinc finger FYVE domain-containing protein 26 [K19027]
* vps13c (133976901): vacuolar protein sorting-associated protein 13A/C [K19525]
* vps13a (133979563): vacuolar protein sorting-associated protein 13A/C [K19525]
* snapin (133997000): SNARE-associated protein Snapin [K20002]
* 133987399: oxysterol-binding protein-related protein 2-like [K20174]
* vps11 (133994406): vacuolar protein sorting-associated protein 11 [K20179]
* vps16 (133977245): vacuolar protein sorting-associated protein 16 [K20180]
* vps18 (133997197): vacuolar protein sorting-associated protein 18 [K20181]
* vps33a (133979011): vacuolar protein sorting-associated protein 33A [K20182]
* vps39 (134000965): Vam6/Vps39-like protein vacuolar protein sorting-associated protein 39 [K20183]
* vps41 (134002097): vacuolar protein sorting-associated protein 41 [K20184]
* bloc1s1 (133977550): biogenesis of lysosome-related organelles complex 1 subunit 1 [K20185]
* bloc1s6 (133985278): biogenesis of lysosome-related organelles complex 1 subunit 6 [K20188]
* lamtor1 (133980351): ragulator complex protein LAMTOR1 [K20397]
* lamtor2 (133983463): ragulator complex protein LAMTOR2 [K20398]
* lamtor4 (134004282): ragulator complex protein LAMTOR4 [K20399]
* si:dkeyp-97e7.9 (133978170): DEP domain-containing mTOR-interacting protein [K20402]
* deptor (133983312): DEP domain-containing mTOR-interacting protein [K20402]
* tti1 (133987948): TELO2-interacting protein 1 [K20403]
* osbpl3b (133983195): oxysterol-binding protein-related protein 3/6/7 [K20463]
* osbpl6 (133993104): oxysterol-binding protein-related protein 3/6/7 [K20463]
* 133996371: oxysterol-binding protein-related protein 3/6/7 [K20463]
* 133999464: oxysterol-binding protein-related protein 3/6/7 [K20463]
* osbpl7 (134003360): oxysterol-binding protein-related protein 3/6/7 [K20463]
* osbpl5 (133982105): oxysterol-binding protein-related protein 5 [K20464]
* kxd1 (133982186): KxDL motif-containing protein 1 [K20818]
* borcs5 (133982088): BLOC-1 related complex subunit 5 [K20819]
* borcs6 (133988215): BLOC-1 related complex subunit 6 [K20820]
* borcs7 (133991936): BLOC-1 related complex subunit 7 [K20821]
* borcs8 (133984506): BLOC-1 related complex subunit 8 [K20822]
* fig4a (133997447): phosphatidylinositol 3,5-bisphosphate 5-phosphatase [K22913; EC 3.1.3.-]
* plekhm1 (134003332): pleckstrin homology domain-containing family M member 1 [K23282]
* ostm1 (133997943): osteopetrosis-associated transmembrane protein 1 (chloride channel 7 beta subunit) [K23863]
* 133979120: rabconnectin-3a [K24155]
* dmxl2 (133985057): rabconnectin-3a [K24155]
* rogdi (133999654): protein rogdi [K24628]
* 133994917: rabconnectin-3b [K24738]
* tmem175 (133978531): TMEM175 potassium channel family protein [K24915]
* ncoa7b (133997170): nuclear receptor coactivator 7 [K25442]
* si:ch211-15d5.11 (134001420): nuclear receptor coactivator 7 [K25442]
* gpr155b (133991843): lysosomal cholesterol signaling protein [K28455]
* gpr155a (133992549): lysosomal cholesterol signaling protein [K28455]

The pathway described above: Lysosome - Scomber scombrus (Atlantic mackerel)
KEGG pathway ssco04142
Class: Cellular Processes > Transport and catabolism

Lysosomes are membrane-delimited organelles in animal cells serving as the cell's main digestive compartment to which all sorts of macromolecules are delivered for degradation. They contain more than 40 hydrolases in an acidic environment (pH of about 5). After synthesis in the ER, lysosomal enzymes are decorated with mannose-6-phosphate residues, which are recognized by mannose-6-phosphate receptors in the trans-Golgi network. They are packaged into clathrin-coated vesicles and are transported to late endosomes. Substances for digestion are acquired by the lysosomes via a series of processes including endocytosis, phagocytosis, and autophagy.
